7-cyano-7-deazaguanine biosynthesis in Centipeda infelix ATCC 43532

Class: Purine metabolism. Proteins placed by automatic annotation (unreviewed entries).

Member: 6-carboxytetrahydropterin synthase (EC 4.1.2.50). Genes: HMPREF9334_02092 (G5GS60)
  7,8-dihydroneopterin 3'-triphosphate + H2O = 6-carboxy-5,6,7,8-tetrahydropterin + triphosphate + acetaldehyde + 2 H(+) [RHEA:27966]
Member: 7-carboxy-7-deazaguanine synthase (EC 4.3.99.3). Genes: queE (HMPREF9334_02093, G5GS61)
  6-carboxy-5,6,7,8-tetrahydropterin + H(+) = 7-carboxy-7-carbaguanine + NH4(+) [RHEA:27974]
Member: 7-cyano-7-deazaguanine synthase (EC 6.3.4.20). Genes: queC (HMPREF9334_02108, G5GS76)
  7-carboxy-7-carbaguanine + NH4(+) + 2 ATP = 7-cyano-7-carbaguanine + 2 AMP + 2 diphosphate + 2 H(+) [RHEA:27982]
